EMBL GEMs Sphingobium baderi DE 13: Lysine metabolism
Organism: Sphingobium baderi DE 13
16 reactions and 6 genes.
The model file names no subsystems; reactions are grouped by the subsystem or pathway that their identifiers have in BiGG, VMH, KEGG or MetaCyc, so a group may be only a fragment of its pathway.

1. Lysine oxygenase, EC 1.13.12.2
   L-Lysine + O2 -> CO2 + H+ + H2O + 5-Aminopentanamide  (cytosol)

2. APENTAMAH, EC 3.5.1.30
   H2O + 5-Aminopentanamide -> 5-Aminopentanoate + Ammonia  (cytosol)
   Genes: WP_062063917.1

3. 5-aminopentanoate:2-oxoglutarate aminotransferase, EC 2.6.1.48
   2-Oxoglutarate + 5-Aminopentanoate <-> L-Glutamate + 5-Oxopentanoate  (cytosol)

4. 2 aminoadipate transaminase, EC 2.6.1.39
   L-Glutamate + 2 Oxoadipate <-> 2-Oxoglutarate + L 2 Aminoadipate  (cytosol)

5. D Lysine2 oxoglutarate aminotransferase
   2-Oxoglutarate + D-Lysine <-> D-Glutamate + 6-Amino-2-oxohexanoate  (cytosol)

6. PPD2CSPp spontaneous cyclization reaction
   6-Amino-2-oxohexanoate <-> H2O + Delta1-Piperideine-2-carboxylate  (cytosol)

7. L PipecolateNADP 2 oxidoreductase, EC 1.5.1.21
   H+ + Nicotinamide adenine dinucleotide phosphate - reduced + Delta1-Piperideine-2-carboxylate -> Nicotinamide adenine dinucleotide phosphate + L-Pipecolate  (cytosol)

8. L Pipecolateoxygen 1 6 oxidoreductase, EC 1.5.3.7
   O2 + L-Pipecolate -> H+ + Hydrogen peroxide + 2,3,4,5-Tetrahydropyridine-2-carboxylate  (cytosol)

9. AAPSAS, EC 1.2.1.31, 1.4.1.18
   H+ + H2O + 2,3,4,5-Tetrahydropyridine-2-carboxylate <-> L 2 Aminoadipate 6 semialdehyde  (cytosol)

10. L-aminoadipate-semialdehyde dehydrogenase (NADH), EC 1.2.1.31
   H2O + Nicotinamide adenine dinucleotide + L 2 Aminoadipate 6 semialdehyde -> 2 H+ + Nicotinamide adenine dinucleotide - reduced + L 2 Aminoadipate  (cytosol)

11. Glutarate-semialdehyde:NAD+ oxidoreductase, EC 1.2.1.20
   H2O + Nicotinamide adenine dinucleotide + 5-Oxopentanoate -> 2 H+ + Nicotinamide adenine dinucleotide - reduced + Glutarate  (cytosol)
   Genes: WP_062064497.1 or WP_062068464.1

12. Glutaryl-CoA synthetase, EC 6.2.1.6
   ATP + Coenzyme A + Glutarate -> ADP + Phosphate + Glutaryl-CoA  (cytosol)
   Genes: WP_062067822.1

13. Glutaryl-CoA dehydrogenase (citosol), EC 1.3.99.7
   Flavin adenine dinucleotide oxidized + H+ + Glutaryl-CoA -> Crotonoyl-CoA + CO2 + Flavin adenine dinucleotide reduced  (cytosol)

14. Lysine racemase, EC 5.1.1.9
   L-Lysine <-> D-Lysine  (cytosol)

15. 2 Oxoadipatelipoamde 2 oxidoreductase decarboxylating and acceptor succinylating, EC 1.2.4.2
   H+ + 2 Oxoadipate + Lipoamide -> CO2 + S-Glutaryldihydrolipoamide  (cytosol)
   Genes: WP_062067816.1

16. Glutaryl CoAdihydrolipoamide S succinyltransferase, EC 2.3.1.61
   Coenzyme A + S-Glutaryldihydrolipoamide -> Dihydrolipoamide + Glutaryl-CoA  (cytosol)
   Genes: WP_062067819.1